Histidine biosynthesis in Candidatus Endomicrobium trichonymphae Rs-D17

Genome GCF_000146025.2 (Other_Bacteria); 9 of 11 orthologous groups present.

- PrsA, Phosphoribosylpyrophosphate synthetase (COG0462; EC 2.7.6.1): H0I88_RS05315 (WP_015423714.1, 310 aa)
  D-ribose 5-phosphate + ATP = 5-phospho-alpha-D-ribose 1-diphosphate + AMP + H(+)
- HisG, ATP phosphoribosyltransferase (COG0040; EC 2.4.2.17): H0I88_RS01230 (WP_015423187.1, 290 aa)
  1-(5-phospho-beta-D-ribosyl)-ATP + diphosphate = 5-phospho-alpha-D-ribose 1-diphosphate + ATP
- HisI1, Phosphoribosyl-AMP cyclohydrolase (COG0139; EC 3.5.4.19): H0I88_RS03575 (WP_015423502.1, 129 aa)
  1-(5-phospho-beta-D-ribosyl)-5'-AMP + H2O = 1-(5-phospho-beta-D-ribosyl)-5-[(5-phospho-beta-D-ribosylamino)methylideneamino]imidazole-4-carboxamide
- HisA, Phosphoribosylformimino-5-aminoimidazole carboxamide ribonucleotide (ProFAR) isomerase (COG0106; EC 5.3.1.16): H0I88_RS03585 (WP_015423504.1, 244 aa)
  1-(5-phospho-beta-D-ribosyl)-5-[(5-phospho-beta-D-ribosylamino)methylideneamino]imidazole-4-carboxamide = 5-[(5-phospho-1-deoxy-D-ribulos-1-ylimino)methylamino]-1-(5-phospho-beta-D-ribosyl)imidazole-4-carboxamide
- HisF, Imidazole glycerol-phosphate, synthase subunit (COG0107; EC 4.3.2.10): H0I88_RS03580 (WP_015423503.1, 260 aa)
  5-[(5-phospho-1-deoxy-D-ribulos-1-ylimino)methylamino]-1-(5-phospho-beta-D-ribosyl)imidazole-4-carboxamide + L-glutamine = D-erythro-1-(imidazol-4-yl)glycerol 3-phosphate + 5-amino-1-(5-phospho-beta-D-ribosyl)imidazole-4-carboxamide + L-glutamate + H(+)
- HisH, Imidazole glycerol-phosphate synthase, glutamine amidotransferase subunit (COG0118; EC 4.3.2.10): H0I88_RS03590 (WP_015423505.1, 210 aa)
  5-[(5-phospho-1-deoxy-D-ribulos-1-ylimino)methylamino]-1-(5-phospho-beta-D-ribosyl)imidazole-4-carboxamide + L-glutamine = D-erythro-1-(imidazol-4-yl)glycerol 3-phosphate + 5-amino-1-(5-phospho-beta-D-ribosyl)imidazole-4-carboxamide + L-glutamate + H(+)
- HisB2, Imidazole glycerol-phosphate dehydratase (COG0131; EC 4.2.1.19): H0I88_RS03595 (WP_015423506.1, 195 aa)
  D-erythro-1-(imidazol-4-yl)glycerol 3-phosphate = 3-(imidazol-4-yl)-2-oxopropyl phosphate + H2O
- HIS2, Histidinol phosphatase, PHP family (COG1387; EC 3.1.3.15): H0I88_RS05370 (WP_015423718.1, 217 aa)
  L-histidinol phosphate + H2O = L-histidinol + phosphate
- HisD, Histidinol dehydrogenase (COG0141; EC 1.1.1.23): H0I88_RS03600 (WP_125266996.1, 405 aa)
  L-histidinol + 2 NAD(+) + H2O = L-histidine + 2 NADH + 3 H(+)
Not found in this genome: HisI2 (COG0140), HisB1/GmhB (COG0241)
